KDO(2)-lipid A biosynthesis in Sphingomonas populi

Class: Glycolipid biosynthesis. Proteins placed by automatic annotation (unreviewed entries).

Other members. Genes: acpP (EWE75_00955, A0A4V2DDX0)
